MapMan bin: Solute transport > carrier-mediated transport > glycerate:glycolate transporter (PLGG1)
Species: Brassica napus
Database: MapMan bin assignment (PLAZA 5.0)
Identifier: 24.2.18
Parent bin: Solute transport > carrier-mediated transport

Genes assigned to this bin (4):
- A05p25290
- A09p34100
- C05p31470
- C05p39360
